A KEGG organism pathway
Organism: Conger conger (European conger) (Eukaryotes > Animals > Fishes > other Teleostei)
Genes are placed on KEGG's reference pathway by orthology. The organism may not use every step.

Genes:
* cdk7 (133140511): (RefSeq) cyclin-dependent kinase 7 [K02202; EC 2.7.11.22, 2.7.11.23]
* 133117447: transcription initiation factor TFIID TATA-box-binding protein [K03120]
* tbp (133118729): transcription initiation factor TFIID TATA-box-binding protein [K03120]
* tbpl1 (133128478): transcription initiation factor TFIID TATA-box-binding protein [K03120]
* tbpl2 (133131553): transcription initiation factor TFIID TATA-box-binding protein [K03120]
* gtf2a2 (133131194): transcription initiation factor TFIIA small subunit [K03123]
* gtf2b (133129030): transcription initiation factor TFIIB [K03124]
* taf1 (133132776): (RefSeq) transcription initiation factor TFIID subunit 1 isoform X1 [K03125; EC 2.3.1.48, 2.7.11.1]
* taf12 (133131509): (RefSeq) transcription initiation factor TFIID subunit 12 [K03126]
* taf13 (133132089): transcription initiation factor TFIID subunit 13 [K03127]
* taf2 (133141084): (RefSeq) transcription initiation factor TFIID subunit 2 isoform X1 [K03128]
* 133109921: transcription initiation factor TFIID subunit 4-like isoform X1 [K03129]
* 133111985: transcription initiation factor TFIID subunit 4 [K03129]
* 133127618: transcription initiation factor TFIID subunit 4-like isoform X1 [K03129]
* 133131671: transcription initiation factor TFIID subunit 4-like [K03129]
* 133138614: transcription initiation factor TFIID subunit 4-like isoform X1 [K03129]
* taf5 (133120712): (RefSeq) transcription initiation factor TFIID subunit 5 [K03130]
* taf5l (133121601): (RefSeq) TAF5-like RNA polymerase II p300/CBP-associated factor-associated factor 65 kDa subunit 5L isoform X1 [K03130]
* taf6l (133124241): (RefSeq) TAF6-like RNA polymerase II p300/CBP-associated factor-associated factor 65 kDa subunit 6L [K03131]
* taf6 (133124287): (RefSeq) transcription initiation factor TFIID subunit 6 isoform X1 [K03131]
* 133133015: transcription initiation factor TFIID subunit 6-like [K03131]
* taf7 (133124257): (RefSeq) transcription initiation factor TFIID subunit 7 isoform X1 [K03132]
* taf10 (133139068): (RefSeq) transcription initiation factor TFIID subunit 10 [K03134]
* taf11 (133109933): transcription initiation factor TFIID subunit 11 [K03135]
* gtf2e1 (133125170): transcription initiation factor TFIIE subunit alpha [K03136]
* gtf2e2 (133130741): transcription initiation factor TFIIE subunit beta [K03137]
* gtf2f1 (133114645): transcription initiation factor TFIIF subunit alpha [K03138]
* 133125159: transcription initiation factor TFIIF subunit beta [K03139; EC 5.6.2.-]
* gtf2h1 (133130674): transcription initiation factor TFIIH subunit 1 [K03141]
* gtf2h2 (133141355): transcription initiation factor TFIIH subunit 2 [K03142]
* gtf2h3 (133140762): transcription initiation factor TFIIH subunit 3 [K03143]
* ccnh (133140207): cyclin H [K06634]
* mnat1 (133123177): CDK-activating kinase assembly factor MAT1 [K10842]
* ercc3 (133125332): DNA excision repair protein ERCC-3 [K10843; EC 5.6.2.4]
* ercc2 (133108053): (RefSeq) general transcription and DNA repair factor IIH helicase subunit XPD isoform X1 [K10844; EC 5.6.2.3]
* gtf2h5 (133129432): TFIIH basal transcription factor complex TTD-A subunit [K10845]
* taf8 (133139446): transcription initiation factor TFIID subunit 8 [K14649]
* taf3 (133135754): transcription initiation factor TFIID subunit 3 [K14650]
* 133132945: transcription initiation factor TFIID subunit 15 [K14651]

Name of this pathway: Basal transcription factors - Conger conger (European conger)
KEGG pathway ccog03022
Class: Genetic Information Processing > Transcription
